# Cysteine and methionine metabolism - Australozyma saopauloensis
KEGG pathway asau00270
Organism: Australozyma saopauloensis (Eukaryotes > Fungi > Ascomycetes > Pichiomycetes)
Projected from a reference pathway through KEGG orthologs, so not all of it need apply to this organism.
Class: Metabolism > Amino acid metabolism

[Methionine biosynthesis, aspartate => homoserine => methionine (module M00017, complete in this genome)]
1) L-Aspartate => 4-Phospho-L-aspartate. ATP + L-Aspartate <=> ADP + 4-Phospho-L-aspartate (R00480, EC 2.7.2.4). Catalysed by aspartate kinase: HOM3 (88175354).
2) 4-Phospho-L-aspartate => L-Aspartate 4-semialdehyde. L-Aspartate 4-semialdehyde + Orthophosphate + NADP+ <=> 4-Phospho-L-aspartate + NADPH + H+ (R02291, EC 1.2.1.11). Catalysed by aspartate-semialdehyde dehydrogenase: HOM2 (88174662).
3) L-Aspartate 4-semialdehyde <=> L-Homoserine. L-Homoserine + NAD+ <=> L-Aspartate 4-semialdehyde + NADH + H+ (R01773, EC 1.1.1.3). Catalysed by homoserine dehydrogenase: HOM6 (88173127). Alternatively: L-Homoserine + NADP+ <=> L-Aspartate 4-semialdehyde + NADPH + H+ (R01775, EC 1.1.1.3). Catalysed by homoserine dehydrogenase: HOM6.
4) L-Homoserine <=> O-Succinyl-L-homoserine. Succinyl-CoA + L-Homoserine <=> CoA + O-Succinyl-L-homoserine (R01777, EC 2.3.1.46). Catalysed by homoserine O-acetyltransferase/O-succinyltransferase: MET2 (88174369).
5) O-Succinyl-L-homoserine => L-Cystathionine. O-Succinyl-L-homoserine + L-Cysteine <=> L-Cystathionine + Succinate (R03260, EC 2.5.1.48). Catalysed by cystathionine gamma-synthase: STR2 (88175227).
6) From the product of step 3: L-Homoserine => O-Phospho-L-homoserine. ATP + L-Homoserine <=> ADP + O-Phospho-L-homoserine (R01771, EC 2.7.1.39). Catalysed by homoserine kinase: THR1 (88175892).
7) O-Phospho-L-homoserine => L-Cystathionine. Reaction R13363. No gene is listed for this step.
8) L-Cystathionine => L-Homocysteine. L-Cystathionine + H2O <=> L-Homocysteine + Ammonia + Pyruvate (R01286, EC 4.4.1.13). Catalysed by cysteine-S-conjugate beta-lyase: PUMCH_005045 (88176104).
9) L-Homocysteine => L-Methionine. 5-Methyltetrahydropteroyltri-L-glutamate + L-Homocysteine <=> Tetrahydropteroyltri-L-glutamate + L-Methionine (R04405, EC 2.1.1.14). Catalysed by 5-methyltetrahydropteroyltriglutamate--homocysteine methyltransferase: MET6 (88173207).

[Methionine salvage pathway (module M00034, complete in this genome)]
1) L-Methionine => S-Adenosyl-L-methionine. Orthophosphate + Diphosphate + S-Adenosyl-L-methionine <=> ATP + L-Methionine + H2O (R00177, EC 2.5.1.6). Catalysed by S-adenosylmethionine synthetase: SAM2 (88171981).
2) S-Adenosyl-L-methionine => S-Adenosylmethioninamine. S-Adenosyl-L-methionine + H+ <=> S-Adenosylmethioninamine + CO2 (R00178, EC 4.1.1.50). Catalysed by S-adenosylmethionine decarboxylase: SPE2 (88173588).
3) S-Adenosylmethioninamine => 5'-Methylthioadenosine. S-Adenosylmethioninamine + Putrescine <=> 5'-Methylthioadenosine + Spermidine (R01920, EC 2.5.1.16). Catalysed by spermidine synthase: SPE3 (88172555).
4) 5'-Methylthioadenosine => 5-Methylthio-D-ribose. Reaction R01401. No gene is listed for this step.
5) 5-Methylthio-D-ribose => S-Methyl-5-thio-D-ribose 1-phosphate. Reaction R04143. No gene is listed for this step.
- Alternative to steps 4-5: 5'-Methylthioadenosine => S-Methyl-5-thio-D-ribose 1-phosphate. 5'-Methylthioadenosine + Orthophosphate <=> Adenine + S-Methyl-5-thio-D-ribose 1-phosphate (R01402, EC 2.4.2.28). Catalysed by 5'-methylthioadenosine phosphorylase: MEU1 (88171425).
6) S-Methyl-5-thio-D-ribose 1-phosphate <=> S-Methyl-5-thio-D-ribulose 1-phosphate (R04420, EC 5.3.1.23). Catalysed by methylthioribose-1-phosphate isomerase: PUMCH_002009 (88173074).
7) S-Methyl-5-thio-D-ribulose 1-phosphate => 2,3-Diketo-5-methylthiopentyl-1-phosphate. S-Methyl-5-thio-D-ribulose 1-phosphate <=> 2,3-Diketo-5-methylthiopentyl-1-phosphate + H2O (R07392, EC 4.2.1.109). Catalysed by methylthioribulose-1-phosphate dehydratase: PUMCH_000368 (88171437).
8) 2,3-Diketo-5-methylthiopentyl-1-phosphate => 2-Hydroxy-3-keto-5-methylthiopentenyl-1-phosphate. Reaction R07393. No gene is listed for this step.
9) 2-Hydroxy-3-keto-5-methylthiopentenyl-1-phosphate => 1,2-Dihydroxy-5-(methylthio)pent-1-en-3-one. Reaction R07394. No gene is listed for this step.
- Alternative to steps 8-9: 2,3-Diketo-5-methylthiopentyl-1-phosphate => 1,2-Dihydroxy-5-(methylthio)pent-1-en-3-one. 2,3-Diketo-5-methylthiopentyl-1-phosphate + H2O <=> 1,2-Dihydroxy-5-(methylthio)pent-1-en-3-one + Orthophosphate (R07395, EC 3.1.3.77). Catalysed by enolase-phosphatase E1: PUMCH_001607 (88172672).
10) 1,2-Dihydroxy-5-(methylthio)pent-1-en-3-one => 4-Methylthio-2-oxobutanoic acid. 1,2-Dihydroxy-5-(methylthio)pent-1-en-3-one + Oxygen <=> 4-Methylthio-2-oxobutanoic acid + Formate (R07364, EC 1.13.11.54). Catalysed by 1,2-dihydroxy-3-keto-5-methylthiopentene dioxygenase: PUMCH_003130 (88174194).
11) 4-Methylthio-2-oxobutanoic acid => L-Methionine. Reaction R07396 or R12507. No gene is listed for this step.

[Cysteine biosynthesis, homocysteine + serine => cysteine (module M00338, complete in this genome)]
1) L-Serine + L-Homocysteine => L-Cystathionine. L-Serine + L-Homocysteine <=> L-Cystathionine + H2O (R01290, EC 4.2.1.22). Catalysed by cystathionine beta-synthase: CYS4 (88171216).
2) L-Cystathionine <=> L-Cysteine. L-Cystathionine + H2O <=> L-Cysteine + Ammonia + 2-Oxobutanoate (R01001, EC 4.4.1.1). Catalysed by cystathionine gamma-lyase: CYS3 (88176014).

[Further reactions]
- S-Adenosyl-L-homocysteine => L-Homocysteine. S-Adenosyl-L-homocysteine + H2O <=> Adenosine + L-Homocysteine (R00192, EC 3.13.2.1). Catalysed by adenosylhomocysteinase: SAH1 (88175813).
- O-Acetyl-L-serine + Hydrogen sulfide => L-Cysteine. O-Acetyl-L-serine + Hydrogen sulfide <=> L-Cysteine + Acetate (R00897, EC 2.5.1.47). Catalysed by cysteine synthase: PUMCH_000928 (88171996), PUMCH_004270 (88175331); O-acetylhomoserine/O-acetylserine sulfhydrylase: MET15 (88175042).
- S-Adenosylmethioninamine => 5'-Methylthioadenosine. S-Adenosylmethioninamine + Spermidine <=> 5'-Methylthioadenosine + Spermine (R02869, EC 2.5.1.22). Catalysed by spermine synthase: PUMCH_004064 (88175126).
- 1,2-Dihydroxy-5-(methylthio)pent-1-en-3-one => 3-(Methylthio)propanoate. 1,2-Dihydroxy-5-(methylthio)pent-1-en-3-one + Oxygen <=> 3-(Methylthio)propanoate + Formate + CO (R07363, EC 1.13.11.53). Catalysed by 1,2-dihydroxy-3-keto-5-methylthiopentene dioxygenase: PUMCH_003130.
- L-Homocysteine => L-Methionine. S-Methyl-L-methionine + L-Homocysteine <=> 2 L-Methionine (R11063, EC 2.1.1.10). Catalysed by homocysteine S-methyltransferase: SAM4 (88173373).
- L-Homoserine => O-Acetyl-L-homoserine. Acetyl-CoA + L-Homoserine <=> CoA + O-Acetyl-L-homoserine (R01776, EC 2.3.1.31). Catalysed by homoserine O-acetyltransferase/O-succinyltransferase: MET2.
- O-Acetyl-L-homoserine => L-Homocysteine. O-Acetyl-L-homoserine + Thiosulfate + Thioredoxin + H+ <=> L-Homocysteine + Sulfite + Thioredoxin disulfide + Acetate (R02026). Catalysed by cystathionine gamma-synthase: STR2.
- O-Acetyl-L-homoserine => L-Cystathionine. O-Acetyl-L-homoserine + L-Cysteine <=> L-Cystathionine + Acetate (R03217, EC 2.5.1.48). Catalysed by cystathionine gamma-synthase: STR2.
- O-Succinyl-L-homoserine => 2-Oxobutanoate. O-Succinyl-L-homoserine + H2O <=> 2-Oxobutanoate + Succinate + Ammonia (R00999, EC 2.5.1.48). Catalysed by cystathionine gamma-synthase: STR2.
- 2-Oxobutanoate <=> (S)-2-Aminobutanoate. (S)-2-Aminobutanoate + 2-Oxoglutarate <=> 2-Oxobutanoate + L-Glutamate (R10991, EC 2.6.1.42). Catalysed by branched-chain amino acid aminotransferase: BAT21 (88173793).
- (S)-2-Aminobutanoate => gamma-L-Glutamyl-L-2-aminobutyrate. ATP + L-Glutamate + (S)-2-Aminobutanoate <=> ADP + Orthophosphate + gamma-L-Glutamyl-L-2-aminobutyrate (R10993, EC 6.3.2.2). Catalysed by glutamate---cysteine ligase catalytic subunit: GCS1 (88172335).
- gamma-L-Glutamyl-L-2-aminobutyrate => Ophthalmate. ATP + gamma-L-Glutamyl-L-2-aminobutyrate + Glycine <=> ADP + Orthophosphate + Ophthalmate (R10994, EC 6.3.2.3). Catalysed by glutathione synthase: GSH2 (88173633).
- O-Succinyl-L-homoserine => L-Homocysteine. O-Succinyl-L-homoserine + Hydrogen sulfide <=> L-Homocysteine + Succinate (R01288, EC 2.5.1.48). Catalysed by cystathionine gamma-synthase: STR2.
- L-Cysteine <=> Pyruvate. L-Cysteine + H2O <=> Hydrogen sulfide + Pyruvate + Ammonia (R00782, EC 4.4.1.1, 4.4.1.13). Catalysed by cystathionine gamma-lyase: CYS3; cysteine-S-conjugate beta-lyase: PUMCH_005045.
- L-Cysteine => 3-Sulfino-L-alanine. L-Cysteine + Oxygen <=> 3-Sulfino-L-alanine (R00893, EC 1.13.11.20). Catalysed by cysteine dioxygenase: CDG1 (88173814).
- 3-Sulfino-L-alanine => 3-Sulfinylpyruvate. 3-Sulfino-L-alanine + 2-Oxoglutarate <=> 3-Sulfinylpyruvate + L-Glutamate (R02619, EC 2.6.1.1). Catalysed by aspartate aminotransferase, cytoplasmic: AAT22 (88173006), AAT21 (88174033); aspartate aminotransferase, mitochondrial: AAT1 (88173776).
- Mercaptopyruvate => Pyruvate. Mercaptopyruvate + Thioredoxin <=> Hydrogen sulfide + Pyruvate + Thioredoxin disulfide (R03105, EC 2.8.1.2). Catalysed by thiosulfate/3-mercaptopyruvate sulfurtransferase: PUMCH_003911 (88174974).
- L-Cysteine <=> Mercaptopyruvate. L-Cysteine + 2-Oxoglutarate <=> Mercaptopyruvate + Glutamate (R00896, EC 2.6.1.1). Catalysed by aspartate aminotransferase, cytoplasmic: AAT22, AAT21; aspartate aminotransferase, mitochondrial: AAT1.
- L-Cysteate <=> 3-Sulfopyruvate. L-Cysteate + 2-Oxoglutarate <=> 3-Sulfopyruvate + L-Glutamate (R02433, EC 2.6.1.1). Catalysed by aspartate aminotransferase, cytoplasmic: AAT22, AAT21; aspartate aminotransferase, mitochondrial: AAT1.
- L-Cystine => Thiocysteine. L-Cystine + H2O <=> Pyruvate + Ammonia + Thiocysteine (R02408, EC 4.4.1.1, 4.4.1.13). Catalysed by cystathionine gamma-lyase: CYS3; cysteine-S-conjugate beta-lyase: PUMCH_005045.
- L-Serine => Dehydroalanine. L-Serine <=> Dehydroalanine + H2O (R00590, EC 4.3.1.17). Catalysed by L-serine/L-threonine ammonia-lyase: PUMCH_003546 (88174609).
- O-Phospho-L-serine <=> 3-Phosphonooxypyruvate. O-Phospho-L-serine + 2-Oxoglutarate <=> 3-Phosphonooxypyruvate + L-Glutamate (R04173, EC 2.6.1.52). Catalysed by phosphoserine aminotransferase: SER1 (88175415).
- 3-Phosphonooxypyruvate <=> 3-Phospho-D-glycerate. 3-Phospho-D-glycerate + NAD+ <=> 3-Phosphonooxypyruvate + NADH + H+ (R01513, EC 1.1.1.95). Catalysed by D-3-phosphoglycerate dehydrogenase / 2-oxoglutarate reductase: SER33 (88172898).
- O-Phospho-L-serine => L-Cysteine. O-Phospho-L-serine + Hydrogen sulfide <=> L-Cysteine + Orthophosphate (R07274, EC 2.5.1.47). Catalysed by cysteine synthase: PUMCH_000928, PUMCH_004270.
- (2R)-3-Sulfolactate <=> 3-Sulfopyruvate. (2R)-3-Sulfolactate + NAD+ <=> 3-Sulfopyruvate + NADH + H+ (R07136, EC 1.1.1.37). Catalysed by malate dehydrogenase: MDH1 (88172995), MDH1-1 (88173004), MDH1-3 (88175492).

[Other genes on the map]
- ARO8 (88176107): aromatic amino acid aminotransferase I / 2-aminoadipate transaminase [K00838; EC 2.6.1.57, 2.6.1.39, 2.6.1.27, 2.6.1.5]

[Modules complete in this genome]
- Methionine salvage pathway (M00034)
- Cysteine biosynthesis, homocysteine + serine => cysteine (M00338)
- Methionine biosynthesis, aspartate => homoserine => methionine (M00017)
